Reactions with no subsystem in Desulfovibrio africanus str Walvis Bay
Subsystem of EMBL GEMs Desulfovibrio africanus str Walvis Bay, a genome-scale metabolic model of Desulfovibrio africanus str Walvis Bay. It holds 14 reactions and 13 genes.

reaction | equation | compartment | EC | gene rule | PMID
Alcohol dehydrogenase (propanol) | NAD+ + 1-Propanol ⇌ H+ + NADH + Propanal | cytosol | 1.1.1.202 | WP_014258806.1 or WP_014260858.1 | -
Alcohol dehydrogenase (butanol) NADP depnedent | NADP+ + Butanol → Butanal + H+ + NADPH | cytosol | 1.1.1, 1.1.1.-, 1.1.1.1 | - | -
Arsenate reductase (thioredoxin) | Arsenate + Reduced thioredoxin → Arsenite + H2O + Oxidized thioredoxin | cytosol | 1.20.4.4 | WP_014260237.1 | -
Cysteine transaminase irreversible | L-Glutamate + Mercaptopyruvate → 2-Oxoglutarate + L-Cysteine | cytosol | 2.6.1.3 | - | -
SCYSSL | 2 Reduced glutathione + S-Sulfo-L-cysteine ⇌ L-Cysteine + Oxidized glutathione + H+ + Sulfite | cytosol | - | - | -
Biomass reaction | 0.000215957 10-Formyltetrahydrofolate + 0.497466 L-Alanine + 0.000215957 S-Adenosyl-L-methionine + 0.286451 L-Arginine + 0.233442 L-Asparagine + 0.233442 L-Aspartate + 52.4155 ATP + 0.00504062 Calcium + 0.00504062 Chloride + 0.000557809 CoA + 9.68419e-05 Co2+ + 0.129292 CTP + 0.000686609 Cu2+ + 0.0886878 L-Cysteine + 0.0253397 DATP + 0.0261638 DCTP + 0.0261638 DGTP + 0.0253397 DTTP + 0.000215957 FAD + 0.00650293 Fe2+ + 0.00756142 Fe3+ + 0.254849 L-Glutamine + 0.254849 L-Glutamate + 0.59329 Glycine + 0.208303 GTP + 47.0666 H2O + 0.0917461 L-Histidine + 0.281354 L-Isoleucine + 0.189029 Potassium + 0.436303 L-Leucine + 0.332324 L-Lysine + 0.148832 L-Methionine + 0.00840103 Magnesium + 0.000215957 5,10-Methylenetetrahydrofolate + 0.000669178 Mn2+ + 9.68419e-05 Menaquinol 8 + 0.00177318 NAD+ + 0.000432883 NADP+ + 0.179414 L-Phenylalanine + 0.214074 L-Proline + 0.000215957 Pyridoxal 5'-phosphate + 0.000215957 Riboflavin + 0.208977 L-Serine + 0.004201 Sulfate + 0.000215957 5,6,7,8-Tetrahydrofolate + 0.000215957 Thiamine diphosphate + 0.245675 L-Threonine + 0.0550478 L-Tryptophan + 0.133541 L-Tyrosine + 0.0968419 Undecaprenyl-diphospho-N-acetylmuramoyl-(N-acetylglucosamine)-L-ala-D-glu-meso-2,6-diaminopimeloyl-D-ala-D-ala + 0.139553 UTP + 0.409798 L-Valine + 0.000330231 Zinc → 52.2462 ADP + 52.2462 H+ + 52.242 Phosphate + 0.749462 Diphosphate | cytosol | - | - | -
IMP cyclohydrolase | 5-Formamido-1-(5-phospho-D-ribosyl)imidazole-4-carboxamide → H2O + IMP | cytosol | 3.5.4.10 | WP_014259932.1 | -
Acetohydroxy acid isomeroreductase | (S)-2-Acetolactate + H+ + NADPH → (R)-2,3-Dihydroxy-3-methylbutanoate + NADP+ | cytosol | 1.1.1.86 | WP_014260955.1 | -
Phosphoglycerate kinase | 3-Phospho-D-glyceroyl phosphate + ADP ⇌ 3-Phospho-D-glycerate + ATP | cytosol | - | WP_014261027.1 | -
Phosphoglycerate mutase | 3-Phospho-D-glycerate ⇌ D-Glycerate 2-phosphate | cytosol | 5.4.2.12 | WP_014260999.1 | -
Acetaldehyde:ferredoxin oxidoreductase | Acetaldehyde + H2O + Ferredoxin (oxidized form 4:2) → Acetate + 3 H+ + Ferredoxin (reduced form 4:2) | cytosol | - | WP_014258526.1 | -
Ferredoxin : nadp reductase | H+ + NADH + 2 NADP+ + Ferredoxin (reduced form 4:2) → NAD+ + 2 NADPH + Ferredoxin (oxidized form 4:2) | cytosol | - | WP_014259897.1 | -
Pyruvate synthase | CoA + Pyruvate + Ferredoxin (oxidized form 4:2) ⇌ Acetyl-CoA + CO2 + H+ + Ferredoxin (reduced form 4:2) | cytosol | - | WP_014260255.1 | -
Nitrogenase | 16 ATP + 16 H2O + 4 Ferredoxin (reduced form 4:2) + Nitrogen → 16 ADP + 6 H+ + H2 + 2 Ammonium + 16 Phosphate + 4 Ferredoxin (oxidized form 4:2) | cytosol | - | WP_014258951.1 and WP_014258953.1 and WP_014258954.1 | -